Clusters of the STRING functional association network
Organism: Streptomyces sclerotialus

Fibronectin type III-like domain, and Galactose mutarotase-like: GCA_000720555_00173; GCA_000720555_00178; GCA_000720555_01000; GCA_000720555_01004; GCA_000720555_02623; GCA_000720555_06782
Cellulose degradation, and Cellulase (glycosyl hydrolase family 5): GCA_000720555_00229; GCA_000720555_02009; GCA_000720555_02859; GCA_000720555_06308; GCA_000720555_06432
Polysaccharide degradation, and Pectinesterase: GCA_000720555_00294; GCA_000720555_00947; GCA_000720555_01005; GCA_000720555_01794; GCA_000720555_01797; GCA_000720555_01806; GCA_000720555_01808; GCA_000720555_01809; GCA_000720555_02090; GCA_000720555_02092; GCA_000720555_06023
Pectinesterase activity, and Parallel beta-helix repeats: GCA_000720555_00294; GCA_000720555_00947; GCA_000720555_01797; GCA_000720555_01806; GCA_000720555_01809
Glycosyl hydrolases family 16, and Alpha-lytic protease prodomain: GCA_000720555_00563; GCA_000720555_00758; GCA_000720555_06864; GCA_000720555_06865; GCA_000720555_06866
Mixed, incl. Glycosyl hydrolase family 10, and Putative esterase: GCA_000720555_00175; GCA_000720555_00190; GCA_000720555_00191; GCA_000720555_01174; GCA_000720555_02963
Mixed, incl. Beta-galactosidase complex, and Alpha-sialidase activity: GCA_000720555_00288; GCA_000720555_00289; GCA_000720555_00400; GCA_000720555_00549; GCA_000720555_01818; GCA_000720555_02105; GCA_000720555_02111; GCA_000720555_02139; GCA_000720555_02329; GCA_000720555_02653; GCA_000720555_03838; GCA_000720555_03983; GCA_000720555_04169; GCA_000720555_04302; GCA_000720555_05116; GCA_000720555_05779; GCA_000720555_06732
Galactosidase activity, and Alpha-sialidase activity: GCA_000720555_00400; GCA_000720555_00549; GCA_000720555_02105; GCA_000720555_02139; GCA_000720555_02329; GCA_000720555_03838; GCA_000720555_03983; GCA_000720555_04169; GCA_000720555_04302; GCA_000720555_05116; GCA_000720555_05779
Galactosidase activity: GCA_000720555_00400; GCA_000720555_00549; GCA_000720555_02105; GCA_000720555_03983; GCA_000720555_05779
Mixed, incl. MFS/sugar transport protein, and Glycosyl hydrolase family 1: GCA_000720555_07074; GCA_000720555_07076; GCA_000720555_07077; GCA_000720555_07078; GCA_000720555_07079
Mixed, incl. Chitin binding, and Secreted: GCA_000720555_00238; GCA_000720555_00868; GCA_000720555_01167; GCA_000720555_01212; GCA_000720555_01584; GCA_000720555_02081; GCA_000720555_02368; GCA_000720555_02369; GCA_000720555_02370; GCA_000720555_02485; GCA_000720555_02581; GCA_000720555_02707; GCA_000720555_02792; GCA_000720555_02793; GCA_000720555_02812; GCA_000720555_02822; GCA_000720555_02851; GCA_000720555_02852; GCA_000720555_02854; GCA_000720555_03099; GCA_000720555_04693; GCA_000720555_05221; GCA_000720555_05277; GCA_000720555_05470; GCA_000720555_05471; GCA_000720555_05852; GCA_000720555_06089; GCA_000720555_06378; GCA_000720555_06419; GCA_000720555_06420; GCA_000720555_06829; GCA_000720555_07184
Mixed, incl. Chitin binding, and Fungalysin/Thermolysin Propeptide Motif: GCA_000720555_00238; GCA_000720555_00868; GCA_000720555_01167; GCA_000720555_01212; GCA_000720555_01584; GCA_000720555_02485; GCA_000720555_02707; GCA_000720555_02792; GCA_000720555_02793; GCA_000720555_02812; GCA_000720555_02822; GCA_000720555_02851; GCA_000720555_02852; GCA_000720555_02854; GCA_000720555_04693; GCA_000720555_05277; GCA_000720555_05470; GCA_000720555_05471; GCA_000720555_05852; GCA_000720555_06089; GCA_000720555_06419; GCA_000720555_06420; GCA_000720555_07184
Chitin binding, and N-acetyl-beta-D-galactosaminidase activity: GCA_000720555_00868; GCA_000720555_01167; GCA_000720555_01212; GCA_000720555_01584; GCA_000720555_02707; GCA_000720555_02792; GCA_000720555_02793; GCA_000720555_02812; GCA_000720555_02822; GCA_000720555_04693; GCA_000720555_05852; GCA_000720555_06419; GCA_000720555_07184
N-acetyl-beta-D-galactosaminidase activity: GCA_000720555_01167; GCA_000720555_01212; GCA_000720555_02707; GCA_000720555_02812; GCA_000720555_04693
Mixed, incl. DNA-directed DNA polymerase, and Exonuclease domain in DNA-polymerase alpha and epsilon chain, ribonuclease T and other exonucleases: GCA_000720555_03017; GCA_000720555_03395; GCA_000720555_03466; GCA_000720555_03535; GCA_000720555_03783; GCA_000720555_04484; GCA_000720555_04513; GCA_000720555_04575; GCA_000720555_05764; GCA_000720555_05996; GCA_000720555_07144; GCA_000720555_07187
Fungalysin/Thermolysin Propeptide Motif, and Trypsin-like peptidase domain: GCA_000720555_02485; GCA_000720555_05277; GCA_000720555_05470; GCA_000720555_05471; GCA_000720555_06089; GCA_000720555_06420
DNA polymerase complex, and DNA polymerase alpha chain like domain: GCA_000720555_03017; GCA_000720555_03395; GCA_000720555_03466; GCA_000720555_03783; GCA_000720555_05764
Mixed, incl. Calcineurin-like phosphoesterase, and Ether lipid metabolism: GCA_000720555_02081; GCA_000720555_02581; GCA_000720555_03099; GCA_000720555_05221; GCA_000720555_06378; GCA_000720555_06829
Pentose phosphate pathway, and Glycolysis: GCA_000720555_00489; GCA_000720555_00522; GCA_000720555_00548; GCA_000720555_00741; GCA_000720555_00852; GCA_000720555_00939; GCA_000720555_00940; GCA_000720555_01037; GCA_000720555_01203; GCA_000720555_01435; GCA_000720555_01538; GCA_000720555_01597; GCA_000720555_01851; GCA_000720555_02061; GCA_000720555_02199; GCA_000720555_02200; GCA_000720555_02228; GCA_000720555_02301; GCA_000720555_02302; GCA_000720555_02538; GCA_000720555_03035; GCA_000720555_03087; GCA_000720555_03219; GCA_000720555_03723; GCA_000720555_04018; GCA_000720555_04201; GCA_000720555_04267; GCA_000720555_04268; GCA_000720555_04305; GCA_000720555_04649; GCA_000720555_04650; GCA_000720555_04651; GCA_000720555_04652; GCA_000720555_04653; GCA_000720555_04656; GCA_000720555_04659; GCA_000720555_04660; GCA_000720555_04661; GCA_000720555_05111; GCA_000720555_05112; GCA_000720555_05202; GCA_000720555_05452; GCA_000720555_05455; GCA_000720555_05507; GCA_000720555_06374; GCA_000720555_06375; GCA_000720555_06424; GCA_000720555_06942
Mixed, incl. Glycolysis, and NADPH regeneration: GCA_000720555_00489; GCA_000720555_00522; GCA_000720555_00741; GCA_000720555_00852; GCA_000720555_01037; GCA_000720555_01203; GCA_000720555_01435; GCA_000720555_01538; GCA_000720555_01851; GCA_000720555_02199; GCA_000720555_02200; GCA_000720555_02228; GCA_000720555_02301; GCA_000720555_02302; GCA_000720555_03035; GCA_000720555_03087; GCA_000720555_03219; GCA_000720555_03723; GCA_000720555_04018; GCA_000720555_04305; GCA_000720555_04649; GCA_000720555_04650; GCA_000720555_04651; GCA_000720555_04652; GCA_000720555_04653; GCA_000720555_04656; GCA_000720555_04659; GCA_000720555_04660; GCA_000720555_04661; GCA_000720555_05111; GCA_000720555_05112; GCA_000720555_05202; GCA_000720555_05452; GCA_000720555_05455; GCA_000720555_05507; GCA_000720555_06374; GCA_000720555_06375; GCA_000720555_06942
Glycolysis, and Transketolase, C-terminal domain: GCA_000720555_00522; GCA_000720555_00741; GCA_000720555_01435; GCA_000720555_01538; GCA_000720555_01851; GCA_000720555_02199; GCA_000720555_02200; GCA_000720555_02301; GCA_000720555_02302; GCA_000720555_03087; GCA_000720555_03723; GCA_000720555_04018; GCA_000720555_04305; GCA_000720555_04649; GCA_000720555_04650; GCA_000720555_04656; GCA_000720555_04659; GCA_000720555_04660; GCA_000720555_04661; GCA_000720555_05111; GCA_000720555_05112; GCA_000720555_05202; GCA_000720555_05452; GCA_000720555_05455; GCA_000720555_05507; GCA_000720555_06942
Glycolysis, and Glyceraldehyde 3-phosphate dehydrogenase, C-terminal domain: GCA_000720555_00522; GCA_000720555_01435; GCA_000720555_01851; GCA_000720555_02199; GCA_000720555_04018; GCA_000720555_04649; GCA_000720555_04650; GCA_000720555_04656; GCA_000720555_04659; GCA_000720555_04660; GCA_000720555_04661; GCA_000720555_05202; GCA_000720555_05452; GCA_000720555_05455; GCA_000720555_05507; GCA_000720555_06942
Glycolysis, and Glyceraldehyde 3-phosphate dehydrogenase, C-terminal domain: GCA_000720555_00522; GCA_000720555_01851; GCA_000720555_02199; GCA_000720555_04649; GCA_000720555_04650; GCA_000720555_04656; GCA_000720555_04659; GCA_000720555_04660; GCA_000720555_04661; GCA_000720555_05202; GCA_000720555_05507
Glycolysis, and Fructose-bisphosphate aldolase class-II: GCA_000720555_01851; GCA_000720555_02199; GCA_000720555_04656; GCA_000720555_04661; GCA_000720555_05202
Transketolase, thiamine diphosphate binding domain, and Transketolase, C-terminal domain: GCA_000720555_01538; GCA_000720555_02301; GCA_000720555_02302; GCA_000720555_05111; GCA_000720555_05112
NADPH regeneration, and Shikimate kinase: GCA_000720555_00489; GCA_000720555_01203; GCA_000720555_03219; GCA_000720555_04651; GCA_000720555_04652; GCA_000720555_04653
KDPG and KHG aldolase, and pfkB family carbohydrate kinase: GCA_000720555_02061; GCA_000720555_02538; GCA_000720555_04201; GCA_000720555_04267; GCA_000720555_04268; GCA_000720555_06424
Import across plasma membrane, and ROK family: GCA_000720555_00111; GCA_000720555_00112; GCA_000720555_00113; GCA_000720555_00318; GCA_000720555_00817; GCA_000720555_00998; GCA_000720555_01394; GCA_000720555_01395; GCA_000720555_01405; GCA_000720555_01406; GCA_000720555_01588; GCA_000720555_01636; GCA_000720555_01648; GCA_000720555_02321; GCA_000720555_02517; GCA_000720555_02905; GCA_000720555_02906; GCA_000720555_02907; GCA_000720555_03146; GCA_000720555_03374; GCA_000720555_03375; GCA_000720555_03716; GCA_000720555_03908; GCA_000720555_04447; GCA_000720555_05536; GCA_000720555_06368; GCA_000720555_06546; GCA_000720555_06639; GCA_000720555_06785; GCA_000720555_06786
Import across plasma membrane, and Amino sugar metabolic process: GCA_000720555_00318; GCA_000720555_01394; GCA_000720555_01395; GCA_000720555_01406; GCA_000720555_01648; GCA_000720555_02321; GCA_000720555_02905; GCA_000720555_02906; GCA_000720555_02907; GCA_000720555_03374; GCA_000720555_03375; GCA_000720555_03908; GCA_000720555_04447; GCA_000720555_06546; GCA_000720555_06639; GCA_000720555_06785; GCA_000720555_06786
Import across plasma membrane: GCA_000720555_01395; GCA_000720555_02905; GCA_000720555_02906; GCA_000720555_03374; GCA_000720555_03375; GCA_000720555_03908; GCA_000720555_04447; GCA_000720555_06546; GCA_000720555_06639; GCA_000720555_06785; GCA_000720555_06786
Phosphotransferase system: GCA_000720555_01395; GCA_000720555_03908; GCA_000720555_04447; GCA_000720555_06639; GCA_000720555_06785; GCA_000720555_06786
ROK family, and Glucose dehydrogenase C-terminus: GCA_000720555_00111; GCA_000720555_00112; GCA_000720555_00113; GCA_000720555_01405; GCA_000720555_01588; GCA_000720555_01636; GCA_000720555_02517; GCA_000720555_03146; GCA_000720555_03716; GCA_000720555_05536; GCA_000720555_06368
ROK family: GCA_000720555_01405; GCA_000720555_01636; GCA_000720555_02517; GCA_000720555_03716; GCA_000720555_06368
RNA-DNA hybrid ribonuclease activity, and Regulation of helicase activity: GCA_000720555_01058; GCA_000720555_03139; GCA_000720555_03248; GCA_000720555_04475; GCA_000720555_05143
Mixed, incl. FGGY family of carbohydrate kinases, N-terminal domain, and Class II Aldolase and Adducin N-terminal domain: GCA_000720555_01306; GCA_000720555_01581; GCA_000720555_01589; GCA_000720555_01590; GCA_000720555_02013; GCA_000720555_02014; GCA_000720555_02015; GCA_000720555_02016; GCA_000720555_02017; GCA_000720555_02018; GCA_000720555_02145; GCA_000720555_02201; GCA_000720555_03922; GCA_000720555_04350; GCA_000720555_04591; GCA_000720555_05771; GCA_000720555_06309; GCA_000720555_06310; GCA_000720555_06311; GCA_000720555_06313; GCA_000720555_07105
Mixed, incl. D-xylose metabolic process, and FGGY family of carbohydrate kinases, N-terminal domain: GCA_000720555_01581; GCA_000720555_01589; GCA_000720555_01590; GCA_000720555_02145; GCA_000720555_02201; GCA_000720555_04350; GCA_000720555_05771; GCA_000720555_06309; GCA_000720555_06310; GCA_000720555_06311; GCA_000720555_06313
D-xylose metabolic process: GCA_000720555_01581; GCA_000720555_01589; GCA_000720555_01590; GCA_000720555_02145; GCA_000720555_04350
Mixed, incl. Class II Aldolase and Adducin N-terminal domain, and FGGY family of carbohydrate kinases, N-terminal domain: GCA_000720555_05771; GCA_000720555_06309; GCA_000720555_06310; GCA_000720555_06311; GCA_000720555_06313
FGGY family of carbohydrate kinases, N-terminal domain, and Phosphoglycerate dehydrogenase activity: GCA_000720555_02013; GCA_000720555_02014; GCA_000720555_02015; GCA_000720555_02016; GCA_000720555_02017
Mixed, incl. DeoR C terminal sensor domain, and Phosphofructokinase activity: GCA_000720555_00239; GCA_000720555_01075; GCA_000720555_01403; GCA_000720555_01404; GCA_000720555_01407; GCA_000720555_02225; GCA_000720555_02226; GCA_000720555_02227; GCA_000720555_02492; GCA_000720555_02610; GCA_000720555_03663; GCA_000720555_03906; GCA_000720555_03907; GCA_000720555_03911; GCA_000720555_05162; GCA_000720555_05201; GCA_000720555_05203; GCA_000720555_05693; GCA_000720555_07131
